UMP biosynthesis via salvage pathway in Lancefieldella parvula DSM 20469

Class: Pyrimidine metabolism. Proteins placed by automatic annotation (unreviewed entries).

Sub-pathway: UMP from uracil
Step 1 of 1: uracil phosphoribosyltransferase (EC 2.4.2.9). Genes: upp (Apar_1306, C8W8D9)
  UMP + diphosphate = 5-phospho-alpha-D-ribose 1-diphosphate + uracil [RHEA:13017]
